Inositol phosphate metabolism - Hahella aquimaris
KEGG pathway hahh00562
Organism: Hahella aquimaris (Prokaryotes > Bacteria > other Gammaproteobacteria > Hahella)
The steps and any description are KEGG's general ones. This genome's genes are matched to them by orthology.
Class: Metabolism > Carbohydrate metabolism

Reactions
  1D-myo-Inositol 3-phosphate => myo-Inositol. 1D-myo-Inositol 3-phosphate + H2O <=> myo-Inositol + Orthophosphate (R01187, EC 3.1.3.25). Catalysed by myo-inositol-1(or 4)-monophosphatase: O5O45_15370, O5O45_29720.
  Inositol 1-phosphate => myo-Inositol. Inositol 1-phosphate + H2O <=> myo-Inositol + Orthophosphate (R01185, EC 3.1.3.25). Catalysed by myo-inositol-1(or 4)-monophosphatase: O5O45_15370, O5O45_29720.
  myo-Inositol <=> 2,4,6/3,5-Pentahydroxycyclohexanone. myo-Inositol + NAD+ <=> 2,4,6/3,5-Pentahydroxycyclohexanone + NADH + H+ (R01183, EC 1.1.1.18). Catalysed by myo-inositol 2-dehydrogenase / D-chiro-inositol 1-dehydrogenase: iolG (O5O45_31290).
  2,4,6/3,5-Pentahydroxycyclohexanone <=> 3D-3,5/4-Trihydroxycyclohexane-1,2-dione. 2,4,6/3,5-Pentahydroxycyclohexanone <=> 3D-3,5/4-Trihydroxycyclohexane-1,2-dione + H2O (R02782, EC 4.2.1.44). Catalysed by inosose dehydratase: iolE (O5O45_20530).
  3D-3,5/4-Trihydroxycyclohexane-1,2-dione => 5-Deoxy-D-glucuronate. 3D-3,5/4-Trihydroxycyclohexane-1,2-dione + H2O <=> 5-Deoxy-D-glucuronate (R08603, EC 3.7.1.22). Catalysed by 3D-(3,5/4)-trihydroxycyclohexane-1,2-dione acylhydrolase (decyclizing): iolD (O5O45_20525).
  5-Deoxy-D-glucuronate <=> 2-Deoxy-5-keto-D-gluconic acid (R08503, EC 5.3.1.30). Catalysed by 5-deoxy-glucuronate isomerase: iolB (O5O45_31305).
  2-Deoxy-5-keto-D-gluconic acid => 2-Deoxy-5-keto-D-gluconic acid 6-phosphate. 2-Deoxy-5-keto-D-gluconic acid + ATP <=> 2-Deoxy-5-keto-D-gluconic acid 6-phosphate + ADP (R05661, EC 2.7.1.92). Catalysed by 5-dehydro-2-deoxygluconokinase: iolC (O5O45_20520).
  3-Oxopropanoate => Acetyl-CoA. 3-Oxopropanoate + CoA + NAD+ <=> Acetyl-CoA + CO2 + NADH + H+ (R00705, EC 1.2.1.18, 1.2.1.27). Catalysed by malonate-semialdehyde dehydrogenase (acetylating) / methylmalonate-semialdehyde dehydrogenase: O5O45_20535, O5O45_22810.
  3-Oxopropanoate => Acetyl-CoA. 3-Oxopropanoate + CoA + NADP+ <=> Acetyl-CoA + CO2 + NADPH + H+ (R00706, EC 1.2.1.18). Catalysed by malonate-semialdehyde dehydrogenase (acetylating) / methylmalonate-semialdehyde dehydrogenase: O5O45_20535, O5O45_22810.
  Glycerone phosphate => D-Glyceraldehyde 3-phosphate. D-Glyceraldehyde 3-phosphate <=> Glycerone phosphate (R01015, EC 5.3.1.1). Catalysed by triosephosphate isomerase (TIM): tpiA (O5O45_20230).
  myo-Inositol 4-phosphate => myo-Inositol. myo-Inositol 4-phosphate + H2O <=> myo-Inositol + Orthophosphate (R01186, EC 3.1.3.25). Catalysed by myo-inositol-1(or 4)-monophosphatase: O5O45_15370, O5O45_29720.
  Phytic acid => D-myo-Inositol 1,2,4,5,6-pentakisphosphate. Phytic acid + H2O <=> D-myo-Inositol 1,2,4,5,6-pentakisphosphate + Orthophosphate (R03371, EC 3.1.3.8). Catalysed by 3-phytase: O5O45_09130.
  1D-chiro-Inositol <=> 1-Keto-D-chiro-inositol. 1D-chiro-Inositol + NAD+ <=> 1-Keto-D-chiro-inositol + NADH + H+ (R09951, EC 1.1.1.369). Catalysed by myo-inositol 2-dehydrogenase / D-chiro-inositol 1-dehydrogenase: iolG.
  1-Keto-D-chiro-inositol <=> 2,4,6/3,5-Pentahydroxycyclohexanone (R09952, EC 5.3.99.11). Catalysed by 2-keto-myo-inositol isomerase: O5O45_20510.
